L-phenylalanine degradation in Legionella busanensis

Class: Amino-acid degradation. Proteins placed by automatic annotation (unreviewed entries).

Sub-pathway: acetoacetate and fumarate from L-phenylalanine
Step 1 of 6: phenylalanine 4-monooxygenase (EC 1.14.16.1). Genes: phhA (NCTC13316_02101, A0A378JMS8)
  (6R)-L-erythro-5,6,7,8-tetrahydrobiopterin + L-phenylalanine + O2 = (4aS,6R)-4a-hydroxy-L-erythro-5,6,7,8-tetrahydrobiopterin + L-tyrosine [RHEA:20273]
